Organism: Conexibacter woesei DSM 14684, genome GCF_000025265.1 (Actinomycetota); 1 of 9 orthologous groups of one pathway present.

- LpxD, UDP-3-O-[3-hydroxymyristoyl] glucosamine N-acyltransferase (COG1044; EC 2.3.1.191): CWOE_RS34390 (WP_012936947.1, 219 aa)
Not found in this genome: LpxA (COG1043), LpxC (COG0774), LpxB (COG0763), LpxK (COG1663), KdsA (COG2877), KdsB (COG1212), KdtA (COG1519), LpxP (COG1560)

Pathway or system: Lipid A biosynthesis.
